N(7)-methylguanine-tRNA biosynthesis in Bifidobacterium callitrichos

Class: tRNA modification. Proteins placed by automatic annotation (unreviewed entries).

Member: tRNA (guanine(46)-N(7))-methyltransferase (EC 2.1.1.33). Genes: trmB (CPA40_02860, A0A2T3GBR4)
  guanosine(46) in tRNA + S-adenosyl-L-methionine = N(7)-methylguanosine(46) in tRNA + S-adenosyl-L-homocysteine [RHEA:42708]
